Pathway: Viral carcinogenesis - Rhinopithecus bieti (black snub-nosed monkey)
KEGG pathway rbb05203
Organism: Rhinopithecus bieti (black snub-nosed monkey) (Eukaryotes > Animals > Mammals > Primates)
Projected from a reference pathway through KEGG orthologs, so not all of it need apply to this organism.
Class: Human Diseases > Cancer: overview

[Interactions and regulation (reference wiring, genes placed by orthology)]
MDM2/108535938 [MDM2] inhibits TP53.
EP300/CREBBP inhibits TP53.
PSMC1 inhibits RB1.

[Genes]
PKM (108544578): pyruvate kinase PKM isoform X1 [K00873; EC 2.7.1.40]
PIK3CA (108532960): LOW QUALITY PROTEIN: phosphatidylinositol 4,5-bisphosphate 3-kinase catalytic subunit alpha isoform [K00922; EC 2.7.1.153]
PIK3CD (108539355): phosphatidylinositol 4,5-bisphosphate 3-kinase catalytic subunit delta isoform isoform X1 [K00922; EC 2.7.1.153]
PIK3CB (108544591): LOW QUALITY PROTEIN: phosphatidylinositol 4,5-bisphosphate 3-kinase catalytic subunit beta isoform [K00922; EC 2.7.1.153]
CDK1 (108517523): cyclin-dependent kinase 1 [K02087; EC 2.7.11.22, 2.7.11.23]
CDK4 (108524397): cyclin-dependent kinase 4 [K02089; EC 2.7.11.22]
CDK6 (108528490): cyclin-dependent kinase 6 [K02091; EC 2.7.11.22]
ATP6V0D1 (108515413): V-type proton ATPase subunit d 1 isoform X1 [K02146]
ATP6V0D2 (108523206): V-type proton ATPase subunit d 2 [K02146]
BAD (108542734): bcl2-associated agonist of cell death isoform X1 [K02158]
BAX (108523624): apoptosis regulator BAX isoform X1 [K02159]
108512689: LOW QUALITY PROTEIN: caspase-3-like [K02187; EC 3.4.22.56]
CDK2 (108516053): cyclin-dependent kinase 2 isoform X1 [K02206; EC 2.7.11.22]
CHEK1 (108542336): serine/threonine-protein kinase Chk1 isoform X1 [K02216; EC 2.7.11.1]
POLB (108540714): DNA polymerase beta isoform X1 [K02330; EC 2.7.7.7, 4.2.99.-]
NFKB1 (108532817): nuclear factor NF-kappa-B p105 subunit isoform X1 [K02580]
PIK3R2 (108534276): phosphatidylinositol 3-kinase regulatory subunit beta [K02649]
PIK3R3 (108535636): phosphatidylinositol 3-kinase regulatory subunit gamma isoform X1 [K02649]
PIK3R1 (108541175): phosphatidylinositol 3-kinase regulatory subunit alpha isoform X1 [K02649]
HRAS (108543525): GTPase HRas isoform X1 [K02833]
PSMC1 (108535903): 26S protease regulatory subunit 4 [K03062]
TBPL2 (108530671): TATA box-binding protein-like protein 2 [K03120]
TBPL1 (108531832): TATA box-binding protein-like protein 1 [K03120]
TBP (108541285): TATA-box-binding protein [K03120]
GTF2A1L (108527523): TFIIA-alpha and beta-like factor isoform X1 [K03122]
GTF2A1 (108530808): transcription initiation factor IIA subunit 1 [K03122]
GTF2A2 (108544731): transcription initiation factor IIA subunit 2 [K03123]
GTF2B (108514587): transcription initiation factor IIB [K03124]
GTF2E1 (108541662): general transcription factor IIE subunit 1 [K03136]
GTF2E2 (108518614): transcription initiation factor IIE subunit beta [K03137]
GTF2H1 (108519180): general transcription factor IIH subunit 1 [K03141]
GTF2H2 (108541125): general transcription factor IIH subunit 2 [K03142]
GTF2H3 (108540659): general transcription factor IIH subunit 3 isoform X1 [K03143]
GTF2H4 (108522581): general transcription factor IIH subunit 4 isoform X1 [K03144]
LTBR (108536491): tumor necrosis factor receptor superfamily member 3 [K03159]
TRADD (108515408): tumor necrosis factor receptor type 1-associated DEATH domain protein isoform X1 [K03171]
TRAF1 (108537107): TNF receptor-associated factor 1 isoform X1 [K03172]
TRAF2 (108542901): TNF receptor-associated factor 2 isoform X1 [K03173; EC 2.3.2.27]
TRAF3 (108514953): TNF receptor-associated factor 3 [K03174]
CDC20 (108535700): cell division cycle protein 20 homolog [K03363]
SKP2 (108535053): S-phase kinase-associated protein 2 isoform X1 [K03875]
C3 (108534593): complement C3 [K03990]
CCR3 (108517623): C-C chemokine receptor type 3 [K04178]
CCR4 (108542755): C-C chemokine receptor type 4 [K04179]
CCR5 (108517666): C-C chemokine receptor type 5 [K04180]
CCR8 (108513773): C-C chemokine receptor type 8 [K04183]
PRKACA (108514761): cAMP-dependent protein kinase catalytic subunit alpha [K04345; EC 2.7.11.11]
PRKACB (108527683): cAMP-dependent protein kinase catalytic subunit beta isoform X1 [K04345; EC 2.7.11.11]
PRKACG (108530264): cAMP-dependent protein kinase catalytic subunit gamma [K04345; EC 2.7.11.11]
108540003: cAMP-dependent protein kinase catalytic subunit alpha-like [K04345; EC 2.7.11.11]
GRB2 (108537414): growth factor receptor-bound protein 2 [K04364]
MAPK3 (108523695): mitogen-activated protein kinase 3 isoform X1 [K04371; EC 2.7.11.24]
MAPK1 (108536070): mitogen-activated protein kinase 1 [K04371; EC 2.7.11.24]
ATF4 (108520463): cyclic AMP-dependent transcription factor ATF-4 [K04374]
SRF (108533472): serum response factor isoform X1 [K04378]
108515883: ras-related C3 botulinum toxin substrate 1-like isoform X1 [K04392]
RAC1 (108523982): ras-related C3 botulinum toxin substrate 1 [K04392]
CDC42 (108538451): cell division control protein 42 homolog isoform X1 [K04393]
CASP8 (108532002): caspase-8 isoform X1 [K04398; EC 3.4.22.61]
MAPKAPK2 (108535144): MAP kinase-activated protein kinase 2 isoform X1 [K04443; EC 2.7.11.1]
JUN (108532921): transcription factor AP-1 [K04448]
ATF2 (108527163): LOW QUALITY PROTEIN: cyclic AMP-dependent transcription factor ATF-2 [K04450]
TP53 (108514363): cellular tumor antigen p53 isoform X1 [K04451]
NFKB2 (108515095): nuclear factor NF-kappa-B p100 subunit isoform X1 [K04469]
EP300 (108528445): LOW QUALITY PROTEIN: histone acetyltransferase p300 [K04498; EC 2.3.1.48]
CREBBP (108538320): LOW QUALITY PROTEIN: CREB-binding protein [K04498; EC 2.3.1.48]
CCND1 (108538745): G1/S-specific cyclin-D1 [K04503]
RHOA (108526989): transforming protein RhoA [K04513]
RBL1 (108519858): retinoblastoma-like protein 1 isoform X1 [K04681]
CDKN2B (108537064): LOW QUALITY PROTEIN: cyclin-dependent kinase 4 inhibitor B [K04685]
STAT3 (108518318): LOW QUALITY PROTEIN: signal transducer and activator of transcription 3 [K04692]
IRF9 (108540930): interferon regulatory factor 9 isoform X1 [K04693]
NFKBIA (108519636): NF-kappa-B inhibitor alpha [K04734]
RELA (108543519): transcription factor p65 [K04735]
IL6ST (108530957): interleukin-6 receptor subunit beta [K05060]
IRF3 (108535826): interferon regulatory factor 3 [K05411]
ACTN1 (108533731): alpha-actinin-1 isoform X1 [K05699]
ACTN4 (108539029): alpha-actinin-4 isoform X1 [K05699]
SRC (108519844): proto-oncogene tyrosine-protein kinase Src isoform X1 [K05704; EC 2.7.10.2]
PXN (108533999): paxillin isoform X1 [K05760]
SCIN (108526595): adseverin [K05768]
GSN (108537087): gelsolin isoform X1 [K05768]
LYN (108521691): tyrosine-protein kinase Lyn isoform X1 [K05854; EC 2.7.10.2]
108516810: tyrosine-protein kinase SYK-like [K05855; EC 2.7.10.2]
SYK (108538610): tyrosine-protein kinase SYK [K05855; EC 2.7.10.2]
CREB1 (108540349): cyclic AMP-responsive element-binding protein 1 isoform X1 [K05870]
RBPJ (108515219): recombining binding protein suppressor of hairless [K06053]
RBPJL (108533362): recombining binding protein suppressor of hairless-like protein isoform X1 [K06053]
KAT2A (108518347): histone acetyltransferase KAT2A [K06062; EC 2.3.1.48]
KAT2B (108521249): LOW QUALITY PROTEIN: histone acetyltransferase KAT2B [K06062; EC 2.3.1.48]
SNW1 (108534969): SNW domain-containing protein 1 [K06063]
HDAC2 (108512070): histone deacetylase 2 isoform X1 [K06067; EC 3.5.1.98]
HDAC1 (108524017): histone deacetylase 1 [K06067; EC 3.5.1.98]
108527145: histone deacetylase 1-like isoform X1 [K06067; EC 3.5.1.98]
RB1 (108530701): retinoblastoma-associated protein [K06618]
CDKN2A (108537054): cyclin-dependent kinase inhibitor 2A [K06621]
CDKN1B (108530341): cyclin-dependent kinase inhibitor 1B [K06624]
CDKN1A (108528336): LOW QUALITY PROTEIN: cyclin-dependent kinase inhibitor 1 [K06625]
CCNE1 (108530611): G1/S-specific cyclin-E1 isoform X1 [K06626]
CCNE2 (108539896): LOW QUALITY PROTEIN: G1/S-specific cyclin-E2 [K06626]
CCNA2 (108515587): cyclin-A2 [K06627]
CCNA1 (108516606): cyclin-A1 isoform X1 [K06627]
YWHAE (108524248): 14-3-3 protein epsilon [K06630]
MDM2 (108532254): E3 ubiquitin-protein ligase Mdm2 isoform X1 [K06643; EC 2.3.2.27]
108535938: LOW QUALITY PROTEIN: E3 ubiquitin-protein ligase Mdm2-like [K06643; EC 2.3.2.27]
MAD1L1 (108543747): mitotic spindle assembly checkpoint protein MAD1 isoform X1 [K06679]
108522562: popy class I histocompatibility antigen, alpha chain E isoform X1 [K06751]
108525667: HLA class I histocompatibility antigen, B-38 alpha chain isoform X1 [K06751]
108528429: mamu class I histocompatibility antigen, alpha chain F [K06751]
108528432: saoe class I histocompatibility antigen, C alpha chain-like isoform X1 [K06751]
108528436: HLA class I histocompatibility antigen, A-11 alpha chain isoform X1 [K06751]
108543093: class I histocompatibility antigen, Gogo-B*0101 alpha chain-like [K06751]
108543097: class I histocompatibility antigen, Gogo-B*0101 alpha chain-like isoform X1 [K06751]
IKBKG (108518784): NF-kappa-B essential modulator [K07210]
KRAS (108523748): GTPase KRas isoform X1 [K07827]
NRAS (108528122): GTPase NRas [K07828]
RASA2 (108522272): Ras GTPase-activating protein 2 [K08053]
HPN (108512302): serine protease hepsin [K08665; EC 3.4.21.106]
CREB5 (108535460): cyclic AMP-responsive element-binding protein 5 isoform X1 [K09047]
CREB3L3 (108512141): cyclic AMP-responsive element-binding protein 3-like protein 3 isoform X1 [K09048]
CREB3L4 (108518846): cyclic AMP-responsive element-binding protein 3-like protein 4 [K09048]
CREB3 (108518996): LOW QUALITY PROTEIN: cyclic AMP-responsive element-binding protein 3 [K09048]
CREB3L1 (108519245): cyclic AMP-responsive element-binding protein 3-like protein 1 [K09048]
CREB3L2 (108542557): cyclic AMP-responsive element-binding protein 3-like protein 2 [K09048]
ATF6B (108519898): cyclic AMP-dependent transcription factor ATF-6 beta isoform X1 [K09049]
REL (108513344): proto-oncogene c-Rel isoform X1 [K09254]
IRF7 (108543524): interferon regulatory factor 7 isoform X1 [K09447]
DNAJA3 (108538295): dnaJ homolog subfamily A member 3, mitochondrial isoform X1 [K09504]
TRAF5 (108515877): TNF receptor-associated factor 5 [K09849]
PMAIP1 (108526400): phorbol-12-myristate-13-acetate-induced protein 1 [K10131]
CCND2 (108536489): G1/S-specific cyclin-D2 [K10151]
CCND3 (108533501): LOW QUALITY PROTEIN: G1/S-specific cyclin-D3 [K10152]
UBE3A (108535955): ubiquitin-protein ligase E3A isoform X1 [K10587; EC 2.3.2.26]
DDB1 (108533616): DNA damage-binding protein 1 [K10610]
UBR4 (108515258): E3 ubiquitin-protein ligase UBR4 isoform X1 [K10691; EC 2.3.2.27]
JAK1 (108532886): tyrosine-protein kinase JAK1 isoform X1 [K11217; EC 2.7.10.2]
JAK3 (108534230): tyrosine-protein kinase JAK3 isoform X1 [K11218; EC 2.7.10.2]
STAT5A (108518319): LOW QUALITY PROTEIN: signal transducer and activator of transcription 5A [K11223]
108518352: LOW QUALITY PROTEIN: signal transducer and activator of transcription 5B-like [K11224]
H2BW2 (108512615): histone H2B type F-M [K11252]
108513393: histone H2B type 1 [K11252]
108513403: histone H2B type 1-M-like [K11252]
108513411: histone H2B type 1 [K11252]
108513412: histone H2B type 1 [K11252]
108513413: histone H2B type 1 [K11252]
108513414: histone H2B type 1 [K11252]
H2BC3 (108513417): histone H2B type 1-B [K11252]
108513434: histone H2B type 1-F/J/L-like [K11252]
H2BC12 (108520553): histone H2B type 1-K [K11252]
108520554: histone H2B type 1-J [K11252]
108525434: histone H2B type 1-M [K11252]
H2BK1 (108532539): late histone H2B.L4-like [K11252]
H2BC21 (108533289): histone H2B type 2-E [K11252]
H2BC1 (108533651): histone H2B type 1-A [K11252]
108533652: histone H2B type 1-A-like [K11252]
108536801: histone H2B type 3-B [K11252]
108536802: histone H2B type 3-A-like [K11252]
108538698: histone H2B type 2-F-like [K11252]
H2BC17 (108540122): histone H2B type 1-O [K11252]
108540153: histone H2B type 1-N [K11252]
108540164: histone H2B type 1-F/J/L [K11252]
108544889: LOW QUALITY PROTEIN: histone H2B type W-T [K11252]
108513418: histone H4 [K11254]
H4C2 (108513419): histone H4 [K11254]
108513437: histone H4 [K11254]
H4C9 (108520555): histone H4 [K11254]
108525496: histone H4-like [K11254]
H4C16 (108530500): histone H4 [K11254]
108540154: LOW QUALITY PROTEIN: histone H4 [K11254]
HDAC3 (108530206): histone deacetylase 3 isoform X1 [K11404; EC 3.5.1.98]
108532627: LOW QUALITY PROTEIN: histone deacetylase 3-like [K11404; EC 3.5.1.98]
HDAC4 (108531930): histone deacetylase 4 isoform X1 [K11406; EC 3.5.1.98]
HDAC5 (108532177): histone deacetylase 5 isoform X1 [K11406; EC 3.5.1.98]
HDAC6 (108517465): histone deacetylase 6 isoform X1 [K11407; EC 3.5.1.98]
HDAC7 (108515947): LOW QUALITY PROTEIN: histone deacetylase 7 [K11408; EC 3.5.1.98]
HDAC9 (108540828): histone deacetylase 9 isoform X1 [K11409; EC 3.5.1.98]
HDAC11 (108544875): histone deacetylase 11 isoform X1 [K11418; EC 3.5.1.98]
108525954: LOW QUALITY PROTEIN: ATP-dependent RNA helicase DDX3Y-like [K11594; EC 5.6.2.7]
108531457: LOW QUALITY PROTEIN: ATP-dependent RNA helicase DDX3X-like [K11594; EC 5.6.2.7]
108544916: LOW QUALITY PROTEIN: ATP-dependent RNA helicase DDX3Y-like [K11594; EC 5.6.2.7]
CHD4 (108542002): chromodomain-helicase-DNA-binding protein 4 [K11643; EC 5.6.2.-]
USP7 (108531140): ubiquitin carboxyl-terminal hydrolase 7 isoform X1 [K11838; EC 3.4.19.12]
DLG1 (108530521): disks large homolog 1 isoform X1 [K12076]
EGR2 (108533155): LOW QUALITY PROTEIN: E3 SUMO-protein ligase EGR2 [K12496]
EGR3 (108540793): early growth response protein 3 isoform X1 [K12497]
108530474: LOW QUALITY PROTEIN: heterogeneous nuclear ribonucleoprotein K-like [K12886]
108539583: LOW QUALITY PROTEIN: heterogeneous nuclear ribonucleoprotein K-like [K12886]
BAK1 (108516259): bcl-2 homologous antagonist/killer [K14021]
VDAC3 (108540717): voltage-dependent anion-selective channel protein 3 isoform X1 [K15041]
VAC14 (108527448): vacuole morphology and inheritance protein 14 [K15305]
RANBP1 (108518387): Ran-binding protein 1 [K15306]
SP100 (108540439): nuclear autoantigen Sp-100-like [K15413]
108530765: staphylococcal nuclease domain-containing protein 1 [K15979]
SND1 (108544860): staphylococcal nuclease domain-containing protein 1 [K15979]
MRPS18B (108522573): small subunit ribosomal protein S18b, mitochondrial [K16174]
SCRIB (108536574): protein scribble homolog isoform X1 [K16175]
EIF2AK2 (108520352): interferon-induced, double-stranded RNA-activated protein kinase [K16195; EC 2.7.11.1]
YWHAQ (108516257): 14-3-3 protein theta [K16197]
YWHAZ (108520193): LOW QUALITY PROTEIN: 14-3-3 protein zeta/delta [K16197]
YWHAB (108533372): 14-3-3 protein beta/alpha [K16197]
108544549: LOW QUALITY PROTEIN: 14-3-3 protein zeta\/delta-like [K16197]
YWHAG (108518925): 14-3-3 protein gamma [K16198]
YWHAH (108527600): 14-3-3 protein eta isoform X1 [K16198]
RBL2 (108531271): LOW QUALITY PROTEIN: retinoblastoma-like protein 2 [K16332]
108521101: histone deacetylase 10-like [K18671; EC 3.5.1.98]
HDAC10 (108539405): histone deacetylase 10 isoform X1 [K18671; EC 3.5.1.98]
